A KEGG organism pathway
Organism: Myroides odoratus (Prokaryotes > Bacteria > Bacteroidota > Myroides)
Projected from a reference pathway through KEGG orthologs, so not all of it need apply to this organism.

Reaction sequence 1
(1) D-Fructose 6-phosphate + D-Glyceraldehyde 3-phosphate <=> D-Erythrose 4-phosphate + D-Xylulose 5-phosphate (R01067, EC 2.2.1.1). Catalysed by transketolase: I6I89_01475, I6I89_01480.
(2) D-Erythrose 4-phosphate + D-Fructose 6-phosphate <=> Sedoheptulose 7-phosphate + D-Glyceraldehyde 3-phosphate. Sedoheptulose 7-phosphate + D-Glyceraldehyde 3-phosphate <=> D-Erythrose 4-phosphate + D-Fructose 6-phosphate (R08575, EC 2.2.1.2). Catalysed by transaldolase: fsa (I6I89_06495).
(3) Sedoheptulose 7-phosphate + D-Glyceraldehyde 3-phosphate <=> D-Ribose 5-phosphate + D-Xylulose 5-phosphate (R01641, EC 2.2.1.1). Catalysed by transketolase: I6I89_01475, I6I89_01480.
(4) D-Xylulose 5-phosphate <=> D-Ribulose 5-phosphate. D-Ribulose 5-phosphate <=> D-Xylulose 5-phosphate (R01529, EC 5.1.3.1). Catalysed by ribulose-phosphate 3-epimerase: I6I89_00330.
(5) D-Ribulose 5-phosphate <=> D-Ribose 5-phosphate. D-Ribose 5-phosphate <=> D-Ribulose 5-phosphate (R01056, EC 5.3.1.6). Catalysed by ribose 5-phosphate isomerase B: rpiB (I6I89_16900).

Reaction sequence 2 (genes listed for only part of it)
(1) beta-D-Glucose 6-phosphate => D-Glucono-1,5-lactone 6-phosphate. Reaction R02736 or R10907. No gene is listed for this step.
(2) D-Glucono-1,5-lactone 6-phosphate => 6-Phospho-D-gluconate. Reaction R02035. No gene is listed for this step.
(3) 6-Phospho-D-gluconate => D-Ribulose 5-phosphate. Reaction R01528 or R10221. No gene is listed for this step.
(4) D-Ribulose 5-phosphate <=> D-Xylulose 5-phosphate. Reaction R01529 (I6I89_00330), as in step 4 of reaction sequence 1.
(5) From the product of step 3: D-Ribulose 5-phosphate <=> D-Ribose 5-phosphate. Reaction R01056 (rpiB), as in step 5 of reaction sequence 1.
(6) D-Ribose 5-phosphate + D-Xylulose 5-phosphate <=> Sedoheptulose 7-phosphate + D-Glyceraldehyde 3-phosphate. Reaction R01641 (I6I89_01475, I6I89_01480), as in step 3 of reaction sequence 1.
(7) Sedoheptulose 7-phosphate + D-Glyceraldehyde 3-phosphate <=> D-Erythrose 4-phosphate + D-Fructose 6-phosphate. Reaction R08575 (fsa), as in step 2 of reaction sequence 1.
(8) D-Erythrose 4-phosphate + D-Xylulose 5-phosphate <=> D-Fructose 6-phosphate + D-Glyceraldehyde 3-phosphate. Reaction R01067 (I6I89_01475, I6I89_01480), as in step 1 of reaction sequence 1.
(9) D-Fructose 6-phosphate <=> alpha-D-Glucose 6-phosphate. alpha-D-Glucose 6-phosphate <=> D-Fructose 6-phosphate (R13199, EC 5.3.1.9). Catalysed by glucose-6-phosphate isomerase: pgi (I6I89_16115).
(10) alpha-D-Glucose 6-phosphate <=> beta-D-Glucose 6-phosphate (R02739, EC 5.3.1.9). Catalysed by glucose-6-phosphate isomerase: pgi.

Reaction sequence 3 (genes listed for only part of it)
(1) D-Ribulose 5-phosphate + Formaldehyde <=> D-arabino-Hex-3-ulose 6-phosphate. Reaction R05338. No gene is listed for this step.
(2) D-arabino-Hex-3-ulose 6-phosphate <=> D-Fructose 6-phosphate. Reaction R05339. No gene is listed for this step.
(3) D-Fructose 6-phosphate => D-Fructose 1,6-bisphosphate. ATP + D-Fructose 6-phosphate <=> ADP + D-Fructose 1,6-bisphosphate (R00756, EC 2.7.1.11). Catalysed by 6-phosphofructokinase 1: pfkA (I6I89_11380).
(4) D-Fructose 1,6-bisphosphate <=> D-Glyceraldehyde 3-phosphate. D-Fructose 1,6-bisphosphate <=> Glycerone phosphate + D-Glyceraldehyde 3-phosphate (R01068, EC 4.1.2.13). Catalysed by fructose-bisphosphate aldolase, class II: fbaA (I6I89_13760).

Further reactions
* D-Ribose 5-phosphate <=> 5-Phospho-alpha-D-ribose 1-diphosphate. ATP + D-Ribose 5-phosphate <=> AMP + 5-Phospho-alpha-D-ribose 1-diphosphate (R01049, EC 2.7.6.1). Catalysed by ribose-phosphate pyrophosphokinase: I6I89_17385.
* D-Fructose 1,6-bisphosphate => D-Fructose 6-phosphate. D-Fructose 1,6-bisphosphate + H2O <=> D-Fructose 6-phosphate + Orthophosphate (R00762, EC 3.1.3.11). Catalysed by fructose-1,6-bisphosphatase I: fbp (I6I89_16005).
* alpha-D-Glucose 6-phosphate <=> beta-D-Fructose 6-phosphate (R02740, EC 5.3.1.9). Catalysed by glucose-6-phosphate isomerase: pgi.
* alpha-D-Ribose 1-phosphate <=> D-Ribose 5-phosphate (R01057, EC 5.4.2.2). Catalysed by phosphoglucomutase: I6I89_03230.
* 2-Deoxy-D-ribose 5-phosphate <=> D-Glyceraldehyde 3-phosphate. 2-Deoxy-D-ribose 5-phosphate <=> D-Glyceraldehyde 3-phosphate + Acetaldehyde (R01066, EC 4.1.2.4). Catalysed by deoxyribose-phosphate aldolase: deoC (I6I89_14145).

This pathway is Pentose phosphate pathway - Myroides odoratus.
KEGG pathway moa00030
Class: Metabolism > Carbohydrate metabolism

Modules complete in this genome
* PRPP biosynthesis, ribose-5P => PRPP (M00005)
* Pentose phosphate pathway, non-oxidative phase, fructose-6P => ribose-5P (M00007)
